Complex: Predicted complex MDM2-ZNF625
Organism: Homo sapiens
Complex Portal accession: CPX-20776

Components:
1. MDM2 (E3 ubiquitin-protein ligase Mdm2, UniProt Q00987)
2. ZNF625 (Zinc finger protein 625, UniProt Q96I27)

hu.MAP: huMAP3_13578.1
Evidence: machine learning method evidence used in automatic assertion (ECO:0008004)